A KEGG organism pathway
Organism: Legionella antarctica (Prokaryotes > Bacteria > other Gammaproteobacteria > Legionella)
Genes are placed on KEGG's reference pathway by orthology. The organism may not use every step.
Only part of this genome's gene assignments is listed here.

Genes:
TUM19329_16260: type II secretion system protein GspE [K02454; EC 7.4.2.8]
gspF (TUM19329_16650): general secretion pathway protein F [K02455]
gspG (TUM19329_16640): general secretion pathway protein G [K02456]
xcpU (TUM19329_16630): general secretion pathway protein H [K02457]
xcpW (TUM19329_16610): general secretion pathway protein J [K02459]
xcpX (TUM19329_16600): general secretion pathway protein K [K02460]
yghD (TUM19329_25850): general secretion pathway protein M [K02462]
secA (TUM19329_19610): protein translocase subunit SecA [K03070; EC 7.4.2.8]
secB (TUM19329_09150): preprotein translocase subunit SecB [K03071]
secD (TUM19329_26670): preprotein translocase subunit SecD [K03072]
secE (TUM19329_03550): preprotein translocase subunit SecE [K03073]
secF (TUM19329_26660): preprotein translocase subunit SecF [K03074]
secG (TUM19329_32940): preprotein translocase subunit SecG [K03075]
secY (TUM19329_03880): preprotein translocase subunit SecY [K03076]
ffh (TUM19329_04450): signal recognition particle protein [K03106; EC 3.6.5.4]
ftsY (TUM19329_31340): fused signal recognition particle receptor [K03110]
tatB (TUM19329_34350): sec-independent protein translocase protein TatB [K03117]
tatC (TUM19329_34610): sec-independent protein translocase protein TatC [K03118]
TUM19329_15480: conjugal transfer protein TraG [K03205; EC 7.4.2.8]
yajC (TUM19329_26680): preprotein translocase subunit YajC [K03210]
yidC (TUM19329_35360): YidC/Oxa1 family membrane protein insertase [K03217]
icmH (TUM19329_05010): type VI secretion system protein ImpK [K11892]

This pathway is Bacterial secretion system - Legionella antarctica.
KEGG pathway lant03070
Class: Environmental Information Processing > Membrane transport
